One subsystem of EMBL GEMs Herpetosiphon geysericola DSM 7119, a genome-scale metabolic model of Herpetosiphon geysericola DSM 7119: 5 reactions and 4 genes.
The model file names no subsystems; reactions are grouped by the subsystem or pathway that their identifiers have in BiGG, VMH, KEGG or MetaCyc, so a group may be only a fragment of its pathway.

1. Lysine oxygenase, EC 1.13.12.2
   L-Lysine + O2 → CO2 + H+ + H2O + 5-Aminopentanamide  (cytosol)

2. APENTAMAH, EC 3.5.1.30
   H2O + 5-Aminopentanamide → 5-Aminopentanoate + Ammonia  (cytosol)
   Genes: WP_083469973.1

3. 5-aminopentanoate:2-oxoglutarate aminotransferase, EC 2.6.1.48
   2-Oxoglutarate + 5-Aminopentanoate ⇌ L-Glutamate + 5-Oxopentanoate  (cytosol)
   Genes: WP_054532458.1

4. Glutarate-semialdehyde:NAD+ oxidoreductase, EC 1.2.1.20
   H2O + Nicotinamide adenine dinucleotide + 5-Oxopentanoate → 2 H+ + Nicotinamide adenine dinucleotide - reduced + Glutarate  (cytosol)
   Genes: WP_083469635.1

5. Glutaryl-CoA synthetase, EC 6.2.1.6
   ATP + Coenzyme A + Glutarate → ADP + Phosphate + Glutaryl-CoA  (cytosol)
   Genes: WP_054534859.1

Subsystem: Lysine metabolism